PpGpp biosynthesis in Mycolicibacterium chlorophenolicum

Class: Purine metabolism. Proteins placed by automatic annotation (unreviewed entries).

Sub-pathway: ppGpp from GTP
Step 1 of 2: GTP diphosphokinase (EC 2.7.6.5). Genes: relA_1 (MCHLDSM_02085, A0A0J6W8G8)
  GTP + ATP = guanosine 3'-diphosphate 5'-triphosphate + AMP [RHEA:22088]
